A KEGG organism pathway
Organism: Echinops telfairi (small Madagascar hedgehog) (Eukaryotes > Animals > Mammals > other Eutheria)
The steps and any description are KEGG's general ones. This genome's genes are matched to them by orthology.

Reaction sequence 1 (genes listed for only part of it)
Step 1: L-Methionine => S-Adenosyl-L-methionine. Orthophosphate + Diphosphate + S-Adenosyl-L-methionine <=> ATP + L-Methionine + H2O (R00177, EC 2.5.1.6). Catalysed by S-adenosylmethionine synthetase: 101639927, 101650052, MAT1A (101650586), MAT2B (101655070), 101656015, 101656320, 101656637, 101660439.
Step 2: S-Adenosyl-L-methionine => S-Adenosylmethioninamine. S-Adenosyl-L-methionine + H+ <=> S-Adenosylmethioninamine + CO2 (R00178, EC 4.1.1.50). Catalysed by S-adenosylmethionine decarboxylase: 101651957, AMD1 (123522216).
Step 3: S-Adenosylmethioninamine => 5'-Methylthioadenosine. S-Adenosylmethioninamine + Putrescine <=> 5'-Methylthioadenosine + Spermidine (R01920, EC 2.5.1.16). Catalysed by spermidine synthase: SRM (101640589), 101647712.
Step 4: 5'-Methylthioadenosine => 5-Methylthio-D-ribose. Reaction R01401. No gene is listed for this step.
Step 5: 5-Methylthio-D-ribose => S-Methyl-5-thio-D-ribose 1-phosphate. Reaction R04143. No gene is listed for this step.
* Alternative to steps 4-5: 5'-Methylthioadenosine => S-Methyl-5-thio-D-ribose 1-phosphate. 5'-Methylthioadenosine + Orthophosphate <=> Adenine + S-Methyl-5-thio-D-ribose 1-phosphate (R01402, EC 2.4.2.28). Catalysed by 5'-methylthioadenosine phosphorylase: MTAP (101651781), 101657741; purine-nucleoside/S-methyl-5'-thioadenosine phosphorylase / adenosine deaminase: LACC1 (101660379).
Step 6: S-Methyl-5-thio-D-ribose 1-phosphate <=> S-Methyl-5-thio-D-ribulose 1-phosphate (R04420, EC 5.3.1.23). Catalysed by methylthioribose-1-phosphate isomerase: MRI1 (101648118).
Step 7: S-Methyl-5-thio-D-ribulose 1-phosphate => 2,3-Diketo-5-methylthiopentyl-1-phosphate. S-Methyl-5-thio-D-ribulose 1-phosphate <=> 2,3-Diketo-5-methylthiopentyl-1-phosphate + H2O (R07392, EC 4.2.1.109). Catalysed by methylthioribulose-1-phosphate dehydratase: APIP (101654738).
Step 8: 2,3-Diketo-5-methylthiopentyl-1-phosphate => 2-Hydroxy-3-keto-5-methylthiopentenyl-1-phosphate. Reaction R07393. No gene is listed for this step.
Step 9: 2-Hydroxy-3-keto-5-methylthiopentenyl-1-phosphate => 1,2-Dihydroxy-5-(methylthio)pent-1-en-3-one. Reaction R07394. No gene is listed for this step.
* Alternative to steps 8-9: 2,3-Diketo-5-methylthiopentyl-1-phosphate => 1,2-Dihydroxy-5-(methylthio)pent-1-en-3-one. 2,3-Diketo-5-methylthiopentyl-1-phosphate + H2O <=> 1,2-Dihydroxy-5-(methylthio)pent-1-en-3-one + Orthophosphate (R07395, EC 3.1.3.77). Catalysed by enolase-phosphatase E1: ENOPH1 (101649390).
Step 10: 1,2-Dihydroxy-5-(methylthio)pent-1-en-3-one => 4-Methylthio-2-oxobutanoic acid. 1,2-Dihydroxy-5-(methylthio)pent-1-en-3-one + Oxygen <=> 4-Methylthio-2-oxobutanoic acid + Formate (R07364, EC 1.13.11.54). Catalysed by 1,2-dihydroxy-3-keto-5-methylthiopentene dioxygenase: 101639374, ADI1 (101652221), 101663419.
Step 11: 4-Methylthio-2-oxobutanoic acid => L-Methionine. 4-Methylthio-2-oxobutanoic acid + L-Glutamate <=> L-Methionine + 2-Oxoglutarate (R07396, EC 2.6.1.5). Catalysed by tyrosine aminotransferase: TAT (101649398).

Reaction sequence 2
Step 1: L-Methionine => S-Adenosyl-L-methionine. Reaction R00177 (101639927, 101650052, MAT1A, MAT2B, 101656015, 101656320, 101656637, 101660439), as in step 1 of reaction sequence 1.
Step 2: S-Adenosyl-L-methionine => S-Adenosyl-L-homocysteine. S-Adenosyl-L-methionine + DNA cytosine <=> S-Adenosyl-L-homocysteine + 5-Methylcytosine in DNA (R04858, EC 2.1.1.37). Catalysed by DNA (cytosine-5)-methyltransferase 1: DNMT1 (101652056); DNA (cytosine-5)-methyltransferase 3: DNMT3A (101657139).
Step 3: S-Adenosyl-L-homocysteine => L-Homocysteine. S-Adenosyl-L-homocysteine + H2O <=> Adenosine + L-Homocysteine (R00192, EC 3.13.2.1). Catalysed by adenosylhomocysteinase: AHCYL2 (101638479), 101640902, AHCYL1 (101642108), 101652888, AHCY (101662080), 105978629.
Step 4: L-Serine + L-Homocysteine => L-Cystathionine. L-Serine + L-Homocysteine <=> L-Cystathionine + H2O (R01290, EC 4.2.1.22). Catalysed by cystathionine beta-synthase: CBS (101645570).

Further reactions
* L-Cystathionine => L-Homocysteine. L-Cystathionine + H2O <=> L-Homocysteine + Ammonia + Pyruvate (R01286, EC 4.4.1.13). Catalysed by kynurenine---oxoglutarate transaminase / cysteine-S-conjugate beta-lyase / glutamine---phenylpyruvate transaminase: KYAT1 (101638721), KYAT3 (101663049).
* L-Homocysteine => L-Methionine. 5-Methyltetrahydrofolate + L-Homocysteine <=> Tetrahydrofolate + L-Methionine (R00946, EC 2.1.1.13). Catalysed by 5-methyltetrahydrofolate--homocysteine methyltransferase: MTR (101642893).
* L-Cystathionine <=> L-Cysteine. L-Cystathionine + H2O <=> L-Cysteine + Ammonia + 2-Oxobutanoate (R01001, EC 4.4.1.1). Catalysed by cystathionine gamma-lyase: CTH (101657274).
* 4-Methylthio-2-oxobutanoic acid => L-Methionine. L-Methionine + H2O + Oxygen <=> 4-Methylthio-2-oxobutanoic acid + Ammonia + Hydrogen peroxide (R00648, EC 1.4.3.2). Catalysed by L-amino-acid oxidase: 101660188, 101663616, IL4I1 (123522011).
* S-Adenosyl-L-methionine => S-Adenosyl-L-homocysteine. S-Adenosyl-L-methionine + Glycine <=> S-Adenosyl-L-homocysteine + Sarcosine (R00367, EC 2.1.1.20). Catalysed by glycine N-methyltransferase: GNMT (101641334).
* S-Adenosylmethioninamine => 5'-Methylthioadenosine. S-Adenosylmethioninamine + Spermidine <=> 5'-Methylthioadenosine + Spermine (R02869, EC 2.5.1.22). Catalysed by spermine synthase: SMS (101651493), 101659462.
* 1,2-Dihydroxy-5-(methylthio)pent-1-en-3-one => 3-(Methylthio)propanoate. 1,2-Dihydroxy-5-(methylthio)pent-1-en-3-one + Oxygen <=> 3-(Methylthio)propanoate + Formate + CO (R07363, EC 1.13.11.53). Catalysed by 1,2-dihydroxy-3-keto-5-methylthiopentene dioxygenase: 101639374, ADI1, 101663419.
* L-Homocysteine => L-Methionine. Betaine + L-Homocysteine <=> N,N-Dimethylglycine + L-Methionine (R02821, EC 2.1.1.5). Catalysed by betaine-homocysteine S-methyltransferase: BHMT (101642241).
* L-Homocysteine => L-Methionine. S-Methyl-L-methionine + L-Homocysteine <=> 2 L-Methionine (R11063, EC 2.1.1.10). Catalysed by homocysteine S-methyltransferase: 101648464.
* 2-Oxobutanoate <=> (S)-2-Aminobutanoate. (S)-2-Aminobutanoate + 2-Oxoglutarate <=> 2-Oxobutanoate + L-Glutamate (R10991, EC 2.6.1.42). Catalysed by branched-chain amino acid aminotransferase: BCAT2 (101649521), BCAT1 (101663483).
* (S)-2-Aminobutanoate => gamma-L-Glutamyl-L-2-aminobutyrate. ATP + L-Glutamate + (S)-2-Aminobutanoate <=> ADP + Orthophosphate + gamma-L-Glutamyl-L-2-aminobutyrate (R10993, EC 6.3.2.2). Catalysed by glutamate---cysteine ligase catalytic subunit: GCLC (101640614); glutamate---cysteine ligase regulatory subunit: GCLM (101652681).
* gamma-L-Glutamyl-L-2-aminobutyrate => Ophthalmate. ATP + gamma-L-Glutamyl-L-2-aminobutyrate + Glycine <=> ADP + Orthophosphate + Ophthalmate (R10994, EC 6.3.2.3). Catalysed by glutathione synthase: GSS (101663361).
* 2-Oxobutanoate <=> (S)-2-Aminobutanoate. L-Alanine + 2-Oxobutanoate <=> Pyruvate + (S)-2-Aminobutanoate (R10992, EC 2.6.1.44). Catalysed by alanine-glyoxylate transaminase / (R)-3-amino-2-methylpropionate-pyruvate transaminase: AGXT2 (101663774).
* L-Cysteine <=> Pyruvate. L-Cysteine + H2O <=> Hydrogen sulfide + Pyruvate + Ammonia (R00782, EC 4.4.1.1, 4.4.1.13). Catalysed by kynurenine---oxoglutarate transaminase / cysteine-S-conjugate beta-lyase / glutamine---phenylpyruvate transaminase: KYAT1, KYAT3; cystathionine gamma-lyase: CTH.
* L-Cysteine => 3-Sulfino-L-alanine. L-Cysteine + Oxygen <=> 3-Sulfino-L-alanine (R00893, EC 1.13.11.20). Catalysed by cysteine dioxygenase: CDO1 (101650861).
* 3-Sulfino-L-alanine => 3-Sulfinylpyruvate. 3-Sulfino-L-alanine + 2-Oxoglutarate <=> 3-Sulfinylpyruvate + L-Glutamate (R02619, EC 2.6.1.1). Catalysed by aspartate aminotransferase, cytoplasmic: GOT1 (101641395), GOT1L1 (101645666).
* L-Cysteine <=> Mercaptopyruvate. L-Cysteine + 2-Oxoglutarate <=> Mercaptopyruvate + L-Glutamate (R00895, EC 2.6.1.3). Catalysed by cysteine transaminase: 101639703, CISD1 (101645605).
* Mercaptopyruvate => 3-Mercaptolactate. 3-Mercaptolactate + NAD+ <=> Mercaptopyruvate + NADH + H+ (R03104, EC 1.1.1.27). Catalysed by L-lactate dehydrogenase: 101638010, 101639886, 101645051, 101646393, LDHB (101650384), LDHAL6A (101657030).
* Mercaptopyruvate => Pyruvate. Mercaptopyruvate + Thioredoxin <=> Hydrogen sulfide + Pyruvate + Thioredoxin disulfide (R03105, EC 2.8.1.2). Catalysed by thiosulfate/3-mercaptopyruvate sulfurtransferase: MPST (101638248), TST (101638558).
* L-Cysteine <=> Mercaptopyruvate. L-Cysteine + 2-Oxoglutarate <=> Mercaptopyruvate + Glutamate (R00896, EC 2.6.1.1). Catalysed by aspartate aminotransferase, cytoplasmic: GOT1, GOT1L1.
* L-Cysteate <=> 3-Sulfopyruvate. L-Cysteate + 2-Oxoglutarate <=> 3-Sulfopyruvate + L-Glutamate (R02433, EC 2.6.1.1). Catalysed by aspartate aminotransferase, cytoplasmic: GOT1, GOT1L1.
* L-Cystine => Thiocysteine. L-Cystine + H2O <=> Pyruvate + Ammonia + Thiocysteine (R02408, EC 4.4.1.1, 4.4.1.13). Catalysed by kynurenine---oxoglutarate transaminase / cysteine-S-conjugate beta-lyase / glutamine---phenylpyruvate transaminase: KYAT1, KYAT3; cystathionine gamma-lyase: CTH.
* L-Serine => Dehydroalanine. L-Serine <=> Dehydroalanine + H2O (R00590, EC 4.3.1.17). Catalysed by L-serine/L-threonine ammonia-lyase: SDS (101646173), SDSL (101646493).
* O-Phospho-L-serine <=> 3-Phosphonooxypyruvate. O-Phospho-L-serine + 2-Oxoglutarate <=> 3-Phosphonooxypyruvate + L-Glutamate (R04173, EC 2.6.1.52). Catalysed by phosphoserine aminotransferase: PSAT1 (101655603).
* 3-Phosphonooxypyruvate <=> 3-Phospho-D-glycerate. 3-Phospho-D-glycerate + NAD+ <=> 3-Phosphonooxypyruvate + NADH + H+ (R01513, EC 1.1.1.95). Catalysed by D-3-phosphoglycerate dehydrogenase / 2-oxoglutarate reductase: PHGDH (101663979).
* (2R)-3-Sulfolactate <=> 3-Sulfopyruvate. (2R)-3-Sulfolactate + NAD+ <=> 3-Sulfopyruvate + NADH + H+ (R07136, EC 1.1.1.37). Catalysed by malate dehydrogenase: MDH1 (101643101), 101645761; malate dehydrogenase: MDH2 (101646995), 105979463.

Name of this pathway: Cysteine and methionine metabolism - Echinops telfairi (small Madagascar hedgehog)
KEGG pathway etf00270
Class: Metabolism > Amino acid metabolism

Cysteine and methionine are sulfur-containing amino acids. Cysteine is synthesized from serine through different pathways in different organism groups. In bacteria and plants, cysteine is converted from serine (via acetylserine) by transfer of hydrogen sulfide. In animals, methionine-derived homocysteine is used as sulfur source and its condensation product with serine (cystathionine) is converted to cysteine. Cysteine is metabolized to pyruvate in multiple routes. Methionine is an essential amino acid, which animals cannot synthesize. In bacteria and plants, methionine is synthesized from aspartate. S-Adenosylmethionine (SAM), synthesized from methionine and ATP, is a methyl group donor in many important transfer reactions including DNA methylation for regulation of gene expression. SAM may also be used to regenerate methionine in the methionine salvage pathway.

Modules complete in this genome
* Methionine degradation (M00035)
* Methionine salvage pathway (M00034)
* Cysteine biosynthesis, homocysteine + serine => cysteine (M00338)
